Lyases: carbon-oxygen lyases (EC 4.2) in the metabolic network rhea_THET8 of Thermus thermophilus (strain ATCC 27634 / DSM 579 / HB8)

- imidazoleglycerol-phosphate dehydratase: D-erythro-1-(imidazol-4-yl)glycerol 3-phosphate <=> 3-(imidazol-4-yl)-2-oxopropyl phosphate + H2O [generic compartment 1]. Genes: hisB. EC 4.2.1.19
- methylglyoxal synthase: methylglyoxal + phosphate <=> dihydroxyacetone phosphate [generic compartment 1]. Genes: mgsA. EC 4.2.3.3
- 3-isopropylmalate dehydratase: (2S)-2-isopropylmalate <=> (2R,3S)-3-isopropylmalate [generic compartment 1]. Genes: leuC or leuD. EC 4.2.1.33
- chorismate dehydratase: 3-[(1-carboxyvinyl)-oxy]benzoate + H2O <=> chorismate [generic compartment 1]. Genes: TTH_RS04155. EC 4.2.1.151
- 2-methylisocitrate dehydratase: (2S,3R)-3-hydroxybutane-1,2,3-tricarboxylate <=> 2-methyl-cis-aconitate + H2O [generic compartment 1]. Genes: acnA. EC 4.2.1.99
- 3-dehydroquinate dehydratase: 3-dehydroshikimate + H2O <=> 3-dehydroquinate [generic compartment 1]. Genes: aroQ. EC 4.2.1.10
- 3-hydroxyacyl-[acyl-carrier-protein] dehydratase: a (2E)-enoyl-[ACP] + H2O <=> a (3R)-hydroxyacyl-[ACP] [generic compartment 1]. Genes: fabZ. EC 4.2.1.59
- enoyl-CoA hydratase: a (2E)-enoyl-CoA + H2O <=> a (3S)-3-hydroxyacyl-CoA [generic compartment 1]. Genes: TTH_RS02870. EC 4.2.1.17
- aconitate hydratase: citrate <=> D-threo-isocitrate [generic compartment 1]. Genes: acnA. EC 4.2.1.3
- DNA-(apurinic or apyrimidinic site) lyase: a 5'-end 5'-phospho-2'-deoxyribonucleoside-DNA + a 3'-end 2'-deoxyribonucleotide-(2,3-dehydro-2,3-deoxyribose 5'-phosphate)-DNA <=> 2'-deoxyribonucleotide-(2'-deoxyribose 5'-phosphate)-2'-deoxyribonucleotide-DNA [generic compartment 1]. Genes: TTH_RS09170. EC 4.2.99.18
- tryptophan synthase: L-tryptophan + D-glyceraldehyde 3-phosphate + H2O <=> (1S,2R)-1-C-(indol-3-yl)glycerol 3-phosphate + L-serine [generic compartment 1]. Genes: trpA or trpB. EC 4.2.1.20
- o-succinylbenzoate synthase: 2-succinylbenzoate + H2O <=> (1R,6R)-6-hydroxy-2-succinyl-cyclohexa-2,4-diene-1-carboxylate [generic compartment 1]. Genes: menC. EC 4.2.1.113
- dihydroxy-acid dehydratase: (2R,3R)-2,3-dihydroxy-3-methylpentanoate <=> (S)-3-methyl-2-oxopentanoate + H2O [generic compartment 1]. Genes: ilvD. EC 4.2.1.9
- chorismate synthase: 5-O-(1-carboxyvinyl)-3-phosphoshikimate <=> chorismate + phosphate [generic compartment 1]. Genes: aroC. EC 4.2.3.5
- dihydroxy-acid dehydratase: 3-methyl-2-oxobutanoate + H2O <=> (2R)-2,3-dihydroxy-3-methylbutanoate [generic compartment 1]. Genes: ilvD. EC 4.2.1.9
- phosphopyruvate hydratase: (2R)-2-phosphoglycerate <=> phosphoenolpyruvate + H2O [generic compartment 1]. Genes: eno. EC 4.2.1.11
